MapMan bin: Secondary metabolism > phenolics > p-coumaroyl-CoA biosynthesis > phenylalanine ammonia lyase activity > phenylalanine ammonia lyase (PAL)
Species: Chenopodium quinoa
Database: MapMan bin assignment (MapMan store resource 546)
Identifier: 9.2.1.1.1
Parent bin: Secondary metabolism > phenolics > p-coumaroyl-CoA biosynthesis > phenylalanine ammonia lyase activity

Genes assigned to this bin (2):
- aur62039879-ra
- aur62040467-ra
